Organism: Bacteroides stercoris. Proteins placed by automatic annotation (unreviewed entries).

Sub-pathway: (R)-pantoate from 3-methyl-2-oxobutanoate
Step 1 of 2: 3-methyl-2-oxobutanoate hydroxymethyltransferase (EC 2.1.2.11). Genes: panB (AA415_02438, A0A120A1H6)
  (6R)-5,10-methylene-5,6,7,8-tetrahydrofolate + 3-methyl-2-oxobutanoate + H2O = 2-dehydropantoate + (6S)-5,6,7,8-tetrahydrofolate [RHEA:11824]
Step 2 of 2: 2-dehydropantoate 2-reductase (EC 1.1.1.169). Genes: AA415_01021 (A0A108T9R3)
  (R)-pantoate + NADP(+) = 2-dehydropantoate + NADPH + H(+) [RHEA:16233]

Sub-pathway: beta-alanine from L-aspartate
Step 1 of 1: aspartate 1-decarboxylase (EC 4.1.1.11). Genes: panD (AA415_02609, A0A108T4S0)
  L-aspartate + H(+) = beta-alanine + CO2 [RHEA:19497]

Sub-pathway: (R)-pantothenate from (R)-pantoate and beta-alanine
Step 1 of 1: pantoate--beta-alanine ligase (AMP-forming) (EC 6.3.2.1). Genes: panC (AA415_02610, A0A120A161)
  (R)-pantoate + beta-alanine + ATP = (R)-pantothenate + AMP + diphosphate + H(+) [RHEA:10912]

Pathway: (R)-pantothenate biosynthesis (cofactor biosynthesis) in Bacteroides stercoris.
